Carbapenem biosynthesis - Loigolactobacillus backii
KEGG pathway lbt00332
Organism: Loigolactobacillus backii (Prokaryotes > Bacteria > Bacilli > Loigolactobacillus)
The steps and any description are KEGG's general ones. This genome's genes are matched to them by orthology.
Class: Metabolism > Biosynthesis of other secondary metabolites

Reactions
* L-Glutamate => L-Glutamyl 5-phosphate. ATP + L-Glutamate <=> ADP + L-Glutamyl 5-phosphate (R00239, EC 2.7.2.11). Catalysed by glutamate 5-kinase: AYR52_05630.
* L-Glutamyl 5-phosphate => L-Glutamate 5-semialdehyde. L-Glutamate 5-semialdehyde + Orthophosphate + NADP+ <=> L-Glutamyl 5-phosphate + NADPH + H+ (R03313, EC 1.2.1.41). Catalysed by glutamate-5-semialdehyde dehydrogenase: proA (AYR52_05625).
